COPII-mediated vesicle transport

Organism: Canis familiaris
Source: Reactome R-CFA-204005; GO: COPII vesicle coat assembly (GO:0048208)

Inferred computationally, by protein orthology, from the curated human pathway; names of forms and residue numbers follow that pathway's proteins.

Evidence (PubMed): 17316621, 11252894

Parent pathway: ER to Golgi Anterograde Transport

Steps in order, forming a cycle whose starting point here is arbitrary:

1. Vesicle budding
Inputs: COPII cargo:receptors:SAR1B:GTP:SEC23:SEC24:SEC16A:SEC16B:TFG hexamer:SEC13:SEC31:SEC23IP:v-SNARES [endoplasmic reticulum membrane]
Outputs: COPII cargo:receptors:SEC23:SEC24:SEC13:SEC31:SEC23IP:v-SNAREs [ER to Golgi transport vesicle membrane] + TFG hexamer [cytosol] + SEC16A:SEC16B [cytosol] + Pi [cytosol] + SAR1B (LOC119876190) [cytosol]
Catalyst: COPII cargo:receptors:SAR1B:GTP:SEC23:SEC24:SEC16A:SEC16B:TFG hexamer:SEC13:SEC31:SEC23IP:v-SNARES [endoplasmic reticulum membrane], GTPase activity (EC 3.6.5.-)
Where:
  COPII cargo:receptors:SAR1B:GTP:SEC23:SEC24:SEC16A:SEC16B:TFG hexamer:SEC13:SEC31:SEC23IP:v-SNARES = complex of ER-to-ERGIC v-SNARES, SEC31:SEC13:SEC23IP, COPII cargo:receptors:SAR1B:GTP:SEC23:SEC24:SEC16A:SEC16B:TFG hexamer
  ER-to-ERGIC v-SNARES = any of PalmC-YKT6, SEC22A, SEC22C
  PalmC-YKT6: with S-palmitoyl-L-cysteine at 194
  SEC31:SEC13:SEC23IP = complex of 2 SEC31, 2 SEC13, SEC23IP
  SEC31 = any of SEC31A, SEC31B
  COPII cargo:receptors:SAR1B:GTP:SEC23:SEC24:SEC16A:SEC16B:TFG hexamer = complex of COPII cargo receptors:SAR1B:GTP:SEC23:SEC24, TFG hexamer, SEC16A:SEC16B
  COPII cargo receptors:SAR1B:GTP:SEC23:SEC24 = complex of COPII cargo:receptors, SAR1B:GTP, SEC23:SEC24
  COPII cargo:receptors = any of SEC23A:SEC24C,D:GOSR2,STX5, LMAN1:MCFD2:glycosylated FV, FVIII precursor, CNIH1:TFGA,AREG precursors, CNIH2,3:GRIA1, TMED2:TMED10 tetramer:GPI-CD59, GPI-FOLR1, LMAN receptor:glycosylated cargo
  SEC23A:SEC24C,D:GOSR2,STX5 = complex of GOSR2,STX5, SEC23A, SEC24C,D
  GOSR2,STX5 = any of GOSR2, STX5
  SEC24C,D = any of SEC24C, SEC24D
  LMAN1:MCFD2:glycosylated FV, FVIII precursor = complex of hexameric LMAN1:MCFD2, F5(29-2224)
  hexameric LMAN1:MCFD2 = complex of 6 MCFD2, 6 LMAN1
  CNIH1:TFGA,AREG precursors = complex of TFGA, AREG precursors, CNIH1
  TFGA, AREG precursors = any of AREG(20-252), TGFA
  CNIH2,3:GRIA1 = complex of CNIH2,3, GRIA1
  CNIH2,3 = any of CNIH2, CNIH3
  TMED2:TMED10 tetramer:GPI-CD59, GPI-FOLR1 = complex of GPI-CD59, GPI-FOLR1, TMED2:TMED10 tetramer
  GPI-CD59, GPI-FOLR1 = any of GPI-FOLR1, GPI-CD59
  GPI-FOLR1: with L-serine amide at 201
  GPI-CD59: with L-asparagine amide at 102
  TMED2:TMED10 tetramer = complex of 2 TMED2, 2 TMED10
  LMAN receptor:glycosylated cargo = complex of glycosylated LMAN cargo, LMAN family receptors
  glycosylated LMAN cargo = any of (Glc)3(GlcNAc)2(Man)9-CTSC, (Glc)3(GlcNAc)2(Man)9-CTSZ, SERPINA1 {N4-(N-acetylamino)glucosyl-L-asparagine}
  (Glc)3(GlcNAc)2(Man)9-CTSC: with N4-(N-acetylamino)glucosyl-L-asparagine
  (Glc)3(GlcNAc)2(Man)9-CTSZ: with N4-(N-acetylamino)glucosyl-L-asparagine
  LMAN family receptors = any of LMAN1 hexamer, LMAN2L, LMAN1L
  LMAN1 hexamer = complex of 6 LMAN1
  SAR1B:GTP = complex of SAR1B (LOC119876190), GTP
  SEC23:SEC24 = complex of SEC23A, SEC24
  SEC24 = any of SEC24A, SEC24B, SEC24C, SEC24D
  TFG hexamer = complex of 6 TFG
  SEC16A:SEC16B = complex of SEC16B, SEC16A
  COPII cargo:receptors:SEC23:SEC24:SEC13:SEC31:SEC23IP:v-SNAREs = complex of SEC23:SEC24, COPII cargo:receptors, SEC13:SEC31:SEC23IP, ER-to-ERGIC v-SNARES
  SEC13:SEC31:SEC23IP = complex of 2 SEC31, 2 SEC13, SEC23IP
Evidence (PubMed): 10825291, 10982397
Leads to: step 2

2. COPII coat binds TRAPPCII and RAB1:GDP
Inputs: TRAPPCII [cytosol] + RAB1:GDP [cytosol] + COPII cargo:receptors:SEC23:SEC24:SEC13:SEC31:SEC23IP:v-SNAREs [ER to Golgi transport vesicle membrane]
Outputs: COPII cargo:receptors:SEC23:SEC24:SEC13:SEC31:SEC23IP:v-SNAREs:TRAPPCII:RAB1:GDP [COPII-coated ER to Golgi transport vesicle]
Where:
  TRAPPCII = complex of TRAPPC6A, TRAPPC10, TRAPPC3, Ghost homologue of TRAPPC4, TRAPPC6B, TRAPPC1, TRAPPC2, TRAPPC2L, TRAPPC9, Ghost homologue of TRAPPC5
  RAB1:GDP = complex of GDP, RAB1
  RAB1 = any of RAB1A, A0A8I3NKE3
  COPII cargo:receptors:SEC23:SEC24:SEC13:SEC31:SEC23IP:v-SNAREs:TRAPPCII:RAB1:GDP = complex of TRAPPCII, RAB1:GDP, COPII cargo:receptors:SEC23:SEC24:SEC13:SEC31:SEC23IP:v-SNAREs
Evidence (PubMed): 24917561, 21532587, 17287728, 20966969
Leads to: step 3

3. Nucleotide exchange on RAB1
Inputs: COPII cargo:receptors:SEC23:SEC24:SEC13:SEC31:SEC23IP:v-SNAREs:TRAPPCII:RAB1:GDP [COPII-coated ER to Golgi transport vesicle] + GTP [cytosol]
Outputs: GDP [cytosol] + COPII cargo:receptors:SEC23:SEC24:SEC13:SEC31:SEC23IP:v-SNAREs:TRAPPCII:RAB1:GTP [COPII-coated ER to Golgi transport vesicle]
Catalyst: COPII cargo:receptors:SEC23:SEC24:SEC13:SEC31:SEC23IP:v-SNAREs:TRAPPCII:RAB1:GDP [COPII-coated ER to Golgi transport vesicle], guanyl-nucleotide exchange factor activity (active unit: TRAPPCII)
Where:
  COPII cargo:receptors:SEC23:SEC24:SEC13:SEC31:SEC23IP:v-SNAREs:TRAPPCII:RAB1:GTP = complex of TRAPPCII, COPII cargo:receptors:SEC23:SEC24:SEC13:SEC31:SEC23IP:v-SNAREs, RAB1:GTP
  RAB1:GTP = complex of RAB1, GTP
Evidence (PubMed): 24917561, 19656848
Leads to: step 4

4. RAB1:GTP binds USO1 and GORASP1:GOLGA2
Inputs: COPII cargo:receptors:SEC23:SEC24:SEC13:SEC31:SEC23IP:v-SNAREs:TRAPPCII:RAB1:GTP [COPII-coated ER to Golgi transport vesicle] + GOLGA2:GORASP1 [endoplasmic reticulum-Golgi intermediate compartment membrane] + USO1 homodimer [cytosol]
Outputs: COPII cargo:receptors:SEC23:SEC24:SEC13:SEC31:SEC23IP:v-SNAREs:TRAPPCII:RAB1:GTP:USO1 homodimer:GOLGA2:GORASP1 [endoplasmic reticulum-Golgi intermediate compartment membrane]
Where:
  GOLGA2:GORASP1 = complex of GOLGA2(1-1002), GORASP1
  USO1 homodimer = complex of 2 USO1
  COPII cargo:receptors:SEC23:SEC24:SEC13:SEC31:SEC23IP:v-SNAREs:TRAPPCII:RAB1:GTP:USO1 homodimer:GOLGA2:GORASP1 = complex of USO1 homodimer, GOLGA2:GORASP1, COPII cargo:receptors:SEC23:SEC24:SEC13:SEC31:SEC23IP:v-SNAREs:TRAPPCII:RAB1:GTP
Evidence (PubMed): 11285137, 10679020, 10903204, 9150144, 23698585, 23378591, 11306556, 11927603, 16624868
Leads to: step 5

5. CSNK1D phosphorylates SEC23
Inputs: COPII cargo:receptors:SEC23:SEC24:SEC13:SEC31:SEC23IP:v-SNAREs:TRAPPCII:RAB1:GTP:USO1 homodimer:GOLGA2:GORASP1 [endoplasmic reticulum-Golgi intermediate compartment membrane] + 3 ATP [cytosol]
Outputs: TRAPPCII [cytosol] + phospho-SEC23A [cytosol] + COPII cargo:receptors:v:SNAREs:GOLGA2:GORASP1:USO1 homodimer [endoplasmic reticulum-Golgi intermediate compartment membrane] + SEC31:SEC13:SEC23IP [cytosol] + RAB1:GTP [endoplasmic reticulum-Golgi intermediate compartment membrane] + p-SEC24 [cytosol] + 3 ADP [cytosol]
Catalyst: CSNK1D [endoplasmic reticulum-Golgi intermediate compartment membrane], protein serine/threonine kinase activity (EC 2.7.11.-)
Where:
  phospho-SEC23A: with O-phospho-L-serine at 738, O-phospho-L-threonine at 744
  COPII cargo:receptors:v:SNAREs:GOLGA2:GORASP1:USO1 homodimer = complex of USO1 homodimer, COPII cargo:receptors, GOLGA2:GORASP1, ER-to-ERGIC v-SNARES
  p-SEC24 = any of p-SEC24A, p-SEC24B, p-SEC24C, p-SEC24D
  p-SEC24A: with phosphorylated residue
  p-SEC24B: with phosphorylated residue
  p-SEC24C: with phosphorylated residue
  p-SEC24D: with phosphorylated residue
Evidence (PubMed): 21532587
Leads to: step 10, step 8

6. TBC1D20 binds RAB1:GTP
Inputs: TBC1D20 + RAB1:GTP
Outputs: RAB1:GTP:TBC1D20
Location: endoplasmic reticulum-Golgi intermediate compartment membrane
Where:
  RAB1:GTP:TBC1D20 = complex of TBC1D20, RAB1:GTP
Evidence (PubMed): 17684057, 17562788
Leads to: step 7

7. TBC1D20 stimulates GTPase activity of RAB1, resulting in hydrolysis of GTP
Inputs: RAB1:GTP:TBC1D20 [endoplasmic reticulum-Golgi intermediate compartment membrane]
Outputs: RAB1:GDP [cytosol] + TBC1D20 [endoplasmic reticulum-Golgi intermediate compartment membrane]
Catalyst: RAB1:GTP:TBC1D20 [endoplasmic reticulum-Golgi intermediate compartment membrane], GTPase activity (EC 3.6.5.-)
Evidence (PubMed): 17684057

8. BET1:GOSR2:STX5 bind v-SNARES on tethered vesicle
Inputs: BET1:GOSR2:STX5:SCFD1 [endoplasmic reticulum-Golgi intermediate compartment membrane] + COPII cargo:receptors:v:SNAREs:GOLGA2:GORASP1:USO1 homodimer [endoplasmic reticulum-Golgi intermediate compartment membrane]
Outputs: cis-SNARE [endoplasmic reticulum-Golgi intermediate compartment membrane] + COPII cargo:receptors [endoplasmic reticulum-Golgi intermediate compartment membrane] + GOLGA2:GORASP1 [endoplasmic reticulum-Golgi intermediate compartment membrane] + USO1 homodimer [cytosol]
Where:
  BET1:GOSR2:STX5:SCFD1 = complex of SCFD1, GOSR2, STX5,17, BET1
  STX5,17 = any of STX5, STX17
  cis-SNARE = complex of ER-to-ERGIC v-SNARES, BET1:GOSR2:STX5:SCFD1
Evidence (PubMed): 17038314, 24119662, 16303754, 10747087, 25406594, 8663406, 23378591, 9094723, 9647643, 9307973, 19164740
Leads to: step 9

9. NSF and SNAPs bind cis-SNARE complex
Inputs: cis-SNARE [endoplasmic reticulum-Golgi intermediate compartment membrane] + 3 SNAPs [cytosol] + NSF hexamer [cytosol]
Outputs: cis-SNARE:NSF hexamer:3xSNAP [endoplasmic reticulum-Golgi intermediate compartment membrane]
Where:
  SNAPs = any of NAPA, NAPB, NAPG
  NSF hexamer = complex of 6 NSF
  cis-SNARE:NSF hexamer:3xSNAP = complex of cis-SNARE, 3 SNAPs, NSF hexamer
Evidence (PubMed): 8221884, 16912714, 8620540, 19164740

10. PP6 dephosphorylates SEC24
Inputs: H2O + p-SEC24
Outputs: Pi + SEC24
Location: cytosol
Catalyst: PP6, protein serine/threonine phosphatase activity (active unit: Homologues of PPP6C) (EC 3.1.3.16)
Where:
  PP6 = complex of Homologues of PPP6C, ANKRD28, PPP6R1,3
  Homologues of PPP6C = any of PPP6C, A0A8I3PZN5
  PPP6R1,3 = any of PPP6R1, PPP6R3
Evidence (PubMed): 23864707, 21532587

11. Inner coat assembly and cargo binding
Inputs: COPII cargo:receptors [endoplasmic reticulum membrane] + SEC23:SEC24 [cytosol] + SAR1B:GTP [endoplasmic reticulum membrane]
Outputs: COPII cargo receptors:SAR1B:GTP:SEC23:SEC24 [endoplasmic reticulum membrane]
Evidence (PubMed): 10825291, 10982397
Leads to: step 14, step 12

12. Loss of SAR1B GTPase
Inputs: COPII cargo receptors:SAR1B:GTP:SEC23:SEC24 [endoplasmic reticulum membrane]
Outputs: COPII cargo:receptors [endoplasmic reticulum membrane] + SEC23:SEC24 [cytosol] + Pi [cytosol] + SAR1B:GDP [cytosol]
Catalyst: COPII cargo receptors:SAR1B:GTP:SEC23:SEC24 [endoplasmic reticulum membrane], GTPase activity (EC 3.6.5.-)
Where:
  SAR1B:GDP = complex of GDP, SAR1B (LOC119876190)
Evidence (PubMed): 10825291, 10982397, 17316621
Leads to: step 13

13. SAR1 Activation And Membrane Binding
Inputs: SAR1B:GDP [cytosol] + GTP [cytosol]
Outputs: GDP [cytosol] + SAR1B:GTP [endoplasmic reticulum membrane]
Catalyst: PREB [endoplasmic reticulum membrane], guanyl-nucleotide exchange factor activity
Evidence (PubMed): 10825291, 25202031, 10982397
Leads to: step 11

14. SEC16 complex binds SAR1B:GTP:SEC23:SEC24
Inputs: COPII cargo receptors:SAR1B:GTP:SEC23:SEC24 [endoplasmic reticulum membrane] + TFG hexamer [cytosol] + SEC16A:SEC16B [cytosol]
Outputs: COPII cargo:receptors:SAR1B:GTP:SEC23:SEC24:SEC16A:SEC16B:TFG hexamer [endoplasmic reticulum membrane]
Evidence (PubMed): 21478858, 22157747, 19638414, 17005010, 25619252, 23479643, 12235121, 25586378, 22675024, 17192411

Genes (64): A0A8I3NKE3, A0A8I3PZN5, ANKRD28, AREG, BET1, CD59, CNIH1, CNIH2, CNIH3, CSNK1D, CTSC, CTSZ, F5, FOLR1, GOLGA2, GORASP1, GOSR2, GRIA1, LMAN1, LMAN1L, LMAN2L, LOC119876190, MCFD2, NAPA, NAPB, NAPG, NSF, PPP6C, PPP6R1, PPP6R3, PREB, RAB1A, SCFD1, SEC13, SEC16A, SEC16B, SEC22A, SEC22C, SEC23A, SEC23IP, SEC24A, SEC24B, SEC24C, SEC24D, SEC31A, SEC31B, SERPINA1, STX17, STX5, TBC1D20, TFG, TGFA, TMED10, TMED2, TRAPPC1, TRAPPC10, TRAPPC2, TRAPPC2L, TRAPPC3, TRAPPC6A, TRAPPC6B, TRAPPC9, USO1, YKT6